Organism: Streptomyces reniochalinae. Proteins placed by automatic annotation (unreviewed entries).

Sub-pathway: sirohydrochlorin from precorrin-2
Step 1 of 1: precorrin-2 dehydrogenase (EC 1.3.1.76). Genes: cobA (DQ392_12910, A0A367ENM9)
  precorrin-2 + NAD(+) = sirohydrochlorin + NADH + 2 H(+) [RHEA:15613]

Pathway: siroheme biosynthesis (porphyrin-containing compound metabolism) in Streptomyces reniochalinae.
